Pyridoxine 5'-phosphate biosynthesis in Lingula anatina

Class: Cofactor biosynthesis. Proteins placed by automatic annotation (unreviewed entries).

Sub-pathway: pyridoxine 5'-phosphate from D-erythrose 4-phosphate
Step 3 of 5: phosphoserine transaminase (EC 2.6.1.52). Genes: LOC106155397 (A0A1S3HKY5)
  4-(phosphooxy)-L-threonine + 2-oxoglutarate = (R)-3-hydroxy-2-oxo-4-phosphooxybutanoate + L-glutamate [RHEA:16573]
  O-phospho-L-serine + 2-oxoglutarate = 3-phosphooxypyruvate + L-glutamate [RHEA:14329]
